# Regulation of actin cytoskeleton - Calonectris borealis (Cory's shearwater)
KEGG pathway cbor04810
Organism: Calonectris borealis (Cory's shearwater) (Eukaryotes > Animals > Birds > other Neoaves)
Genes are placed on KEGG's reference pathway by orthology. The organism may not use every step.
Only part of this genome's gene assignments is listed here.
Class: Cellular Processes > Cell motility

Interactions and regulation (reference wiring, genes placed by orthology):
1-Acyl-sn-glycerol 3-phosphate activates LPAR1 group (LPAR1, LPAR2, LPAR4, LPAR5, 142090468 [LPAR1]).
LPAR1 group activates GNA12/GNA13.
GNA12/GNA13 activates ARHGEF1/ARHGEF12.
ARHGEF1/ARHGEF12 activates RHOA.
RHOA activates ROCK1/ROCK2 and DIAPH2.
RHOA inhibits RAC1/RAC2/RAC3.
RAC1/RAC2/RAC3 activates IQGAP1/IQGAP2/IQGAP3, BAIAP2 and PAK1 group (PAK1, PAK2, PAK3, PAK4, PAK5, PAK6).
RAC1/RAC2/RAC3 inhibits the complex of ABI2 + NCKAP1L/NCKAP1 + CYFIP1/CYFIP2.
PAK1 group phosphorylates ARHGEF6/ARHGEF7 and LIMK1/142090104 [LIMK2].
PAK1 group inhibits MYLK/MYLK3/MYLK2 by phosphorylation.
ARHGEF6/ARHGEF7 activates GIT1 and RAC1/RAC2/RAC3.
ARHGEF6/ARHGEF7 inhibits ARHGEF1/ARHGEF12.
GIT1 inhibits PXN.
MYLK/MYLK3/MYLK2 phosphorylates MYL2 group (MYL2, MYL7, MYL9, MYL10, 142078849 [MYL12], 142078851 [MYL12]).
LIMK1/142090104 [LIMK2] inhibits CFL2 by phosphorylation.
The complex of ABI2 + NCKAP1L/NCKAP1 + CYFIP1/CYFIP2 inhibits the complex of WASF1 + BRK1.
The complex of WASF1 + BRK1 activates ACTR2 group (ACTR2, ACTR3B, ACTR3, ARPC1A, ARPC1B, ARPC2, ARPC3, ARPC4, ARPC5, ARPC5L).
BAIAP2 activates WASF2.
WASF2 activates ACTR2 group.
ROCK1/ROCK2 activates MYL2 group.
ROCK1/ROCK2 phosphorylates SLC9A1, PIP5K1B group (PIP5K1B, PIP5K1C, PIP4K2C, PIP4K2A, PIP4K2B, PIKFYVE) and LIMK1/142090104 [LIMK2].
ROCK1/ROCK2 inhibits PPP1CB group (PPP1CB, PPP1CA, PPP1CC, PPP1R12A, PPP1R12B) by phosphorylation.
PIP5K1B group is linked to VCL and ACTN4/ACTN1 via 1-Phosphatidyl-D-myo-inositol 4,5-bisphosphate/1-Phosphatidyl-1D-myo-inositol 3,4-bisphosphate.
SLC9A1 activates EZR/RDX/MSN.
PPP1CB group inhibits MYL2 group by dephosphorylation.
DIAPH2 activates PFN1 group (PFN1, PFN4, PFN3, PFN2).
CXCL12 activates CXCR4.
CXCR4 activates GNA12/GNA13.
F2 activates F2R.
F2R activates GNA12/GNA13.
INS activates INSRR group (INSRR, EGFR, FGFR1, FGFR2, FGFR3, FGFR4, PDGFRA, PDGFRB).
INSRR group activates SOS1/SOS2.
SOS1/SOS2 activates HRAS group (HRAS, KRAS, NRAS, RRAS2, MRAS, 142077345 [RRAS2]).
HRAS group activates BRAF/RAF1/MOS, PIK3CA group (PIK3CA, PIK3CB, PIK3CD, PIK3R1, PIK3R3, PIK3R2, 142074900 [PIK3R1_2_3]) and ARHGEF6.
BRAF/RAF1/MOS phosphorylates MAP2K1/MAP2K2.
MAP2K1/MAP2K2 phosphorylates MAPK1.
MAPK1 inhibits ROCK1/ROCK2 by phosphorylation.
ARHGEF6 activates RAC1/RAC2/RAC3.
EGF group (EGF, FGF1, FGF10, FGF9, FGF20, FGF5, FGF8, FGF7, FGF16, FGF4, FGF3, FGF18, FGF6, FGF17, FGF22, FGF19, FGF23, PDGFA, PDGFB, PDGFD, PDGFC, 142074939 [FGF]) activates INSRR group.
FN1 activates ITGA1 group (ITGA1, ITGA2, ITGA2B, ITGA3, ITGA4, ITGA5, ITGA6, ITGA7, ITGA8, ITGA9, ITGA10, ITGA11, ITGAV, ITGAE, ITGB1, ITGB2, ITGB3, ITGB4, ITGB5, ITGB6, ITGB8, 142075026 [ITGA1], 142077650 [ITGB7]).
ITGA1 group activates SRC and the complex of CRKL/CRK + BCAR1 + PTK2.
SRC phosphorylates ARHGAP35.
ARHGAP35 inhibits RHOA.
The complex of CRKL/CRK + BCAR1 + PTK2 activates DOCK1.
DOCK1 activates RAC1/RAC2/RAC3.
Acetylcholine activates BDKRB1 group (BDKRB1, BDKRB2, CHRM2, CHRM3, CHRM4, CHRM5).
BDKRB1 group activates GNG12.
GNG12 activates FGD3 and PAK1 group.
FGD3 activates CDC42.
CDC42 activates PAK1 group, IQGAP1/IQGAP2/IQGAP3, DIAPH3 and WASL.
DIAPH3 activates BAIAP2.
BAIAP2 activates ENAH.
WASL activates ACTR2 group.
KNG1 activates BDKRB1 group.
C5 group (C5, C6, C7, C8A, C8B, C8G, C9, 142075012 [C7]) activates AKT2/AKT3/AKT1.
AKT2/AKT3/AKT1 activates RGCC/142087866 [RGCC] by phosphorylation.
RGCC/142087866 [RGCC] activates RHOA.
VAV1 group (VAV1, VAV3, VAV2, TIAM1) is linked to PIK3CA group via Phosphatidylinositol-3,4,5-trisphosphate.
VAV1 group activates RAC1/RAC2/RAC3.
APC/APC2/142074732 [APC] activates SPATA13/ARHGEF4.
SPATA13/ARHGEF4 activates RAC1/RAC2/RAC3.
ACTB/ACTG1/142086875 [ACTB_G1] binds ACTR2 group.
CYRIB/CYRIA/142092995 [CYRI] inhibits RAC1/RAC2/RAC3.
ACTB/ACTG1/142086875 [ACTB_G1] binds CFL2, PFN1 group and TMSB4X/142088531 [TMSB4].
SSH3/SSH1/SSH2 dephosphorylates CFL2.
MYH9/MYH11/MYH10 binds ACTB/ACTG1/142086875 [ACTB_G1] and MYL2 group.
VCL is linked to PIP5K1B group via 1-Phosphatidyl-D-myo-inositol 4,5-bisphosphate/1-Phosphatidyl-1D-myo-inositol 3,4-bisphosphate.
PIP5K1B group inhibits SCIN/GSN.

Genes:
PIP5K1B (142075203): (RefSeq) phosphatidylinositol 4-phosphate 5-kinase type-1 beta [K00889; EC 2.7.1.68]
PIP5K1C (142093870): (RefSeq) phosphatidylinositol 4-phosphate 5-kinase type-1 gamma isoform X1 [K00889; EC 2.7.1.68]
MYLK (142083445): (RefSeq) myosin light chain kinase, smooth muscle isoform X1 [K00907; EC 2.7.11.18]
MYLK3 (142087239): (RefSeq) myosin light chain kinase 3 isoform X1 [K00907; EC 2.7.11.18]
MYLK2 (142089533): (RefSeq) myosin light chain kinase 2, skeletal/cardiac muscle [K00907; EC 2.7.11.18]
PIP4K2C (142073780): (RefSeq) phosphatidylinositol 5-phosphate 4-kinase type-2 gamma isoform X1 [K00920; EC 2.7.1.149]
PIP4K2A (142079552): (RefSeq) phosphatidylinositol 5-phosphate 4-kinase type-2 alpha isoform X1 [K00920; EC 2.7.1.149]
PIP4K2B (142091933): (RefSeq) phosphatidylinositol 5-phosphate 4-kinase type-2 beta isoform X1 [K00920; EC 2.7.1.149]
PIKFYVE (142083646): (RefSeq) 1-phosphatidylinositol 3-phosphate 5-kinase isoform X1 [K00921; EC 2.7.1.150]
PIK3CA (142085427): (RefSeq) phosphatidylinositol 4,5-bisphosphate 3-kinase catalytic subunit alpha isoform isoform X1 [K00922; EC 2.7.1.153]
PIK3CB (142085627): (RefSeq) phosphatidylinositol 4,5-bisphosphate 3-kinase catalytic subunit beta isoform [K00922; EC 2.7.1.153]
PIK3CD (142092416): (RefSeq) phosphatidylinositol 4,5-bisphosphate 3-kinase catalytic subunit delta isoform isoform X1 [K00922; EC 2.7.1.153]
F2 (142083102): (RefSeq) prothrombin [K01313; EC 3.4.21.5]
142074732: adenomatosis polyposis coli protein [K02085]
APC (142075405): adenomatosis polyposis coli protein [K02085]
APC2 (142093736): adenomatosis polyposis coli protein [K02085]
142074900: phosphoinositide-3-kinase regulatory subunit alpha/beta/delta [K02649]
PIK3R1 (142075568): phosphoinositide-3-kinase regulatory subunit alpha/beta/delta [K02649]
PIK3R3 (142084829): phosphoinositide-3-kinase regulatory subunit alpha/beta/delta [K02649]
PIK3R2 (142093845): phosphoinositide-3-kinase regulatory subunit alpha/beta/delta [K02649]
HRAS (142088040): GTPase HRas [K02833]
SOS1 (142081035): son of sevenless [K03099]
SOS2 (142082573): son of sevenless [K03099]
KNG1 (142085403): kininogen-1 isoform X1 [K03898]
F2R (142075218): (RefSeq) proteinase-activated receptor 1 [K03914]
BDKRB1 (142082747): (RefSeq) B1 bradykinin receptor [K03915]
BDKRB2 (142082746): (RefSeq) B2 bradykinin receptor [K03916]
C5 (142091576): complement component 5 [K03994]
C6 (142075331): complement component 6 [K03995]
142075012: complement component 7 [K03996]
C7 (142075957): complement component 7 [K03996]
C8A (142084740): complement component 8 subunit alpha [K03997]
C8B (142084739): complement component 8 subunit beta [K03998]
C8G (142091531): complement component 8 subunit gamma [K03999]
C9 (142076074): complement component 9 [K04000]
CHRM2 (142087846): (RefSeq) muscarinic acetylcholine receptor M2 [K04130]
CHRM3 (142081415): (RefSeq) muscarinic acetylcholine receptor M3 [K04131]
CHRM4 (142083294): (RefSeq) muscarinic acetylcholine receptor M4 [K04132]
CHRM5 (142082955): (RefSeq) muscarinic acetylcholine receptor M5 [K04133]
CXCR4 (142083388): C-X-C chemokine receptor type 4 [K04189]
LPAR4 (142087578): (RefSeq) lysophosphatidic acid receptor 4 [K04275]
LPAR1 (142075228): (RefSeq) lysophosphatidic acid receptor 1 [K04289]
142090468: lysophosphatidic acid receptor 1-B-like [K04289]
LPAR2 (142073851): (RefSeq) lysophosphatidic acid receptor 2 [K04291]
GNA12 (142089175): guanine nucleotide-binding protein subunit alpha-12 [K04346]
GNG12 (142084688): guanine nucleotide-binding protein G(I)/G(S)/G(O) subunit gamma-12 [K04347]
EGF (142082485): epidermal growth factor [K04357]
142074939: fibroblast growth factor [K04358]
FGF10 (142075380): fibroblast growth factor [K04358]
FGF9 (142077794): fibroblast growth factor [K04358]
FGF20 (142082452): fibroblast growth factor [K04358]
FGF5 (142082539): fibroblast growth factor [K04358]
FGF8 (142084331): fibroblast growth factor [K04358]
FGF7 (142086450): fibroblast growth factor [K04358]
FGF16 (142087813): fibroblast growth factor [K04358]
FGF4 (142087995): fibroblast growth factor [K04358]
FGF3 (142087997): fibroblast growth factor [K04358]
FGF18 (142088605): fibroblast growth factor [K04358]
FGF6 (142089728): fibroblast growth factor [K04358]
FGF17 (142093498): fibroblast growth factor [K04358]
FGF22 (142093778): fibroblast growth factor [K04358]
PDGFA (142089146): platelet-derived growth factor subunit A [K04359]
EGFR (142079187): epidermal growth factor receptor isoform X1 [K04361; EC 2.7.10.1]
FGFR1 (142093611): fibroblast growth factor receptor 1 isoform X1 [K04362; EC 2.7.10.1]
PDGFRA (142081849): (RefSeq) platelet-derived growth factor receptor alpha [K04363; EC 2.7.10.1]
BRAF (142085765): (RefSeq) serine/threonine-protein kinase B-raf isoform X1 [K04365; EC 2.7.11.1]
RAF1 (142086373): (RefSeq) RAF proto-oncogene serine/threonine-protein kinase isoform X1 [K04366; EC 2.7.11.1]
MOS (142078760): (RefSeq) proto-oncogene serine/threonine-protein kinase mos [K04367; EC 2.7.11.1]
MAP2K1 (142086579): (RefSeq) dual specificity mitogen-activated protein kinase kinase 1 isoform X1 [K04368; EC 2.7.12.2]
MAP2K2 (142093834): (RefSeq) dual specificity mitogen-activated protein kinase kinase 2 isoform X1 [K04369; EC 2.7.12.2]
MAPK1 (142090310): mitogen-activated protein kinase 1 [K04371; EC 2.7.11.24]
RAC1 (142089123): ras-related C3 botulinum toxin substrate 1 isoform X1 [K04392]
CDC42 (142092237): cell division control protein 42 homolog isoform X1 [K04393]
PAK1 (142077932): (RefSeq) serine/threonine-protein kinase PAK 1 [K04409; EC 2.7.11.1]
PAK2 (142085690): (RefSeq) serine/threonine-protein kinase PAK 2 isoform X1 [K04410; EC 2.7.11.1]
CRKL (142090271): C-crk adapter molecule crk [K04438]
CRK (142090614): C-crk adapter molecule crk [K04438]
AKT2 (142074065): (RefSeq) RAC-beta serine/threonine-protein kinase [K04456; EC 2.7.11.1]
AKT3 (142080700): (RefSeq) RAC-gamma serine/threonine-protein kinase [K04456; EC 2.7.11.1]
AKT1 (142082681): (RefSeq) RAC-alpha serine/threonine-protein kinase [K04456; EC 2.7.11.1]
RHOA (142086283): transforming protein RhoA isoform X1 [K04513]
ROCK1 (142078837): rho-associated protein kinase 1 isoform X1 [K04514; EC 2.7.11.39]
INS (142087960): insulin [K04526]
GNA13 (142090917): guanine nucleotide-binding protein subunit alpha-13 [K04639]
INSRR (142094114): (RefSeq) insulin receptor-related protein [K05086; EC 2.7.10.1]
PDGFRB (142088896): (RefSeq) LOW QUALITY PROTEIN: platelet-derived growth factor receptor beta [K05089; EC 2.7.10.1]
FGFR2 (142084453): (RefSeq) fibroblast growth factor receptor 2 isoform X1 [K05093; EC 2.7.10.1]
FGFR3 (142081670): (RefSeq) fibroblast growth factor receptor 3 [K05094; EC 2.7.10.1]
FGFR4 (142088716): (RefSeq) LOW QUALITY PROTEIN: fibroblast growth factor receptor 4 [K05095; EC 2.7.10.1]
PDGFD (142077842): platelet derived growth factor C/D [K05450]
PDGFC (142081978): platelet derived growth factor C/D [K05450]
BAIAP2 (142090881): BAR/IMD domain-containing adapter protein 2 isoform X1 [K05627]
142086875: actin beta/gamma 1 [K05692]
ACTB (142089195): actin, cytoplasmic 1 [K05692]
ACTG1 (142090889): actin, cytoplasmic 2 [K05692]
ACTN4 (142074044): alpha-actinin-4 isoform X1 [K05699]
ACTN1 (142082988): alpha-actinin-1 isoform X1 [K05699]
VCL (142084516): vinculin isoform X1 [K05700]
SRC (142089648): proto-oncogene tyrosine-protein kinase Src isoform X1 [K05704; EC 2.7.10.2]
FN1 (142083792): fibronectin 1 [K05717]
ITGB1 (142079593): integrin beta-1 isoform X1 [K05719]
FGD3 (142086410): FYVE, RhoGEF and PH domain containing 3 [K05722]
PTK2 (142078499): (RefSeq) focal adhesion kinase 1 isoform X1 [K05725; EC 2.7.10.2]
BCAR1 (142087005): breast cancer anti-estrogen resistance 1 [K05726]
ARHGEF6 (142087616): Rho guanine nucleotide exchange factor 6 [K05729]
VAV1 (142073889): guanine nucleotide exchange factor VAV [K05730]
VAV3 (142085013): guanine nucleotide exchange factor VAV [K05730]
VAV2 (142091425): guanine nucleotide exchange factor VAV [K05730]
TIAM1 (142091725): T-lymphoma invasion and metastasis-inducing protein 1 [K05731]
ARHGAP35 (142074038): glucocorticoid receptor DNA-binding factor 1 [K05732]
PAK3 (142087806): (RefSeq) serine/threonine-protein kinase PAK 3 [K05733; EC 2.7.11.1]
PAK4 (142074052): (RefSeq) serine/threonine-protein kinase PAK 4 [K05734; EC 2.7.11.1]
PAK6 (142088356): (RefSeq) serine/threonine-protein kinase PAK 6 [K05735; EC 2.7.11.1]
PAK5 (142081475): (RefSeq) serine/threonine-protein kinase PAK 5 [K05736; EC 2.7.11.1]
GIT1 (142090555): G protein-coupled receptor kinase interactor 1 [K05737]
DIAPH2 (142087604): diaphanous 2 [K05741]
SLC9A1 (142092900): solute carrier family 9 (sodium/hydrogen exchanger), member 1 [K05742]
LIMK1 (142090707): (RefSeq) LIM domain kinase 1 isoform X1 [K05743; EC 2.7.11.1]
142090104: LIM domain kinase 2 isoform X1 [K05744; EC 2.7.11.1]
DIAPH3 (142076886): diaphanous 3 [K05745]
ENAH (142080936): enabled [K05746]
WASF2 (142092909): actin-binding protein WASF2 [K05748]
CYFIP1 (142074161): cytoplasmic FMR1 interacting protein [K05749]
CYFIP2 (142088691): cytoplasmic FMR1 interacting protein [K05749]
NCKAP1L (142073771): NCK-associated protein 1 [K05750]
NCKAP1 (142083774): NCK-associated protein 1 [K05750]
ABI2 (142083656): abl interactor 2 [K05751]
BRK1 (142086285): chromosome 3 open reading frame 10 [K05752]
WASF1 (142081358): actin-binding protein WASF1 [K05753]
ARPC5 (142085175): actin related protein 2/3 complex, subunit 5 [K05754]
ARPC5L (142091504): actin related protein 2/3 complex, subunit 5 [K05754]
ARPC4 (142086166): actin related protein 2/3 complex, subunit 4 [K05755]
ARPC3 (142090216): actin related protein 2/3 complex, subunit 3 [K05756]
ARPC1A (142089203): actin related protein 2/3 complex, subunit 1A/1B [K05757]
ARPC1B (142089204): actin related protein 2/3 complex, subunit 1A/1B [K05757]
ARPC2 (142083497): actin related protein 2/3 complex, subunit 2 [K05758]
PFN1 (142074462): profilin [K05759]
PFN4 (142080094): profilin [K05759]
PFN3 (142081438): profilin [K05759]
PFN2 (142085528): profilin [K05759]
PXN (142090055): paxillin [K05760]
RDX (142077819): radixin [K05762]
MSN (142087545): moesin [K05763]
142088531: thymosin, beta 4 [K05764]
TMSB4X (142094252): thymosin, beta 4 [K05764]
CFL2 (142082920): cofilin [K05765]
SSH3 (142088268): (RefSeq) protein phosphatase Slingshot homolog 3 isoform X1 [K05766; EC 3.1.3.16, 3.1.3.48]
SSH1 (142090139): (RefSeq) protein phosphatase Slingshot homolog 1 [K05766; EC 3.1.3.16, 3.1.3.48]
SSH2 (142090550): (RefSeq) protein phosphatase Slingshot homolog 2 isoform X1 [K05766; EC 3.1.3.16, 3.1.3.48]
IQGAP2 (142075884): Ras GTPase-activating-like protein IQGAP2/3 [K05767]
IQGAP3 (142094161): Ras GTPase-activating-like protein IQGAP2/3 [K05767]
SCIN (142079443): gelsolin [K05768]
GSN (142091468): gelsolin [K05768]
SPATA13 (142077785): Rho guanine nucleotide exchange factor 4/29 [K05769]
ARHGEF4 (142085768): Rho guanine nucleotide exchange factor 4/29 [K05769]
PPP1CB (142080815): serine/threonine-protein phosphatase PP1-beta catalytic subunit isoform X1 [K06269; EC 3.1.3.16]
PPP1CA (142088273): serine/threonine-protein phosphatase PP1-alpha catalytic subunit isoform X1 [K06269; EC 3.1.3.16]
PPP1CC (142090169): serine/threonine-protein phosphatase PP1-gamma catalytic subunit [K06269; EC 3.1.3.16]
PPP1R12A (142082322): protein phosphatase 1 regulatory subunit 12A [K06270]
ITGB2 (142083831): integrin beta-2 [K06464]
ITGA2B (142091829): (RefSeq) integrin alpha-IIb [K06476]
142075026: LOW QUALITY PROTEIN: integrin alpha-1-like [K06480]
ITGA1 (142075732): (RefSeq) integrin alpha-1 [K06480]
ITGA2 (142075376): (RefSeq) integrin alpha-2 isoform X1 [K06481]
ITGA3 (142091886): (RefSeq) integrin alpha-3 [K06482]
ITGA4 (142083643): integrin alpha-4 isoform X1 [K06483]
ITGA5 (142073646): (RefSeq) LOW QUALITY PROTEIN: integrin alpha-5 [K06484]
ITGA6 (142083600): integrin alpha-6 isoform X1 [K06485]
ITGAV (142083763): integrin alpha-V isoform X1 [K06487]
ITGB3 (142091849): (RefSeq) integrin beta-3 [K06493]
ITGAE (142090518): (RefSeq) integrin alpha-E [K06524]
ITGB4 (142091111): (RefSeq) integrin beta-4 isoform X1 [K06525]
ITGA7 (142073687): integrin alpha 7 [K06583]
ITGA8 (142079518): integrin alpha-8 [K06584]
ITGA9 (142079220): integrin alpha-9 [K06585]
ITGA10 (142094180): integrin alpha 10 [K06586]
ITGA11 (142086496): integrin alpha 11 [K06587]
ITGB5 (142083430): integrin beta 5 [K06588]
ITGB6 (142083540): integrin beta 6 [K06589]
142077650: integrin beta 7 [K06590]
ITGB8 (142079424): integrin beta-8 isoform X1 [K06591]
ARHGEF12 (142092670): Rho guanine nucleotide exchange factor 12 [K07532]
KRAS (142087162): GTPase KRas [K07827]
NRAS (142093295): GTPase NRas [K07828]
142077345: Ras-related protein R-Ras2 [K07830]
RRAS2 (142088124): Ras-related protein R-Ras2 [K07830]
MRAS (142083472): Ras-related protein M-Ras [K07831]
RAC2 (142084811): ras-related C3 botulinum toxin substrate 2 [K07860]
RAC3 (142090832): ras-related C3 botulinum toxin substrate 3 [K07861]
EZR (142080515): ezrin [K08007]
LPAR5 (142089121): (RefSeq) lysophosphatidic acid receptor 5 [K08390]
CXCL12 (142084244): stromal cell-derived factor 1 isoform X1 [K10031]
MYL2 (142089963): myosin regulatory light chain 2, ventricular/cardiac muscle isoform [K10351]
MYH9 (142084993): myosin heavy chain 9/10/11/14 [K10352]
MYH11 (142089078): myosin heavy chain 9/10/11/14 [K10352]
MYH10 (142091042): myosin heavy chain 9/10/11/14 [K10352]
PPP1R12B (142093334): protein phosphatase 1 regulatory subunit 12B [K12329]
ARHGEF1 (142074403): Rho guanine nucleotide exchange factor 1 [K12330]
MYL7 (142093634): myosin regulatory light chain 2, atrial isoform [K12754]
MYL9 (142089582): myosin regulatory light polypeptide 9 [K12755]
MYL10 (142090755): myosin regulatory light chain 10 [K12756]
142078849: myosin regulatory light chain 12 [K12757]
142078851: myosin regulatory light chain 12 [K12757]
DOCK1 (142084492): dedicator of cytokinesis protein 1 [K13708]
ARHGEF7 (142075595): Rho guanine nucleotide exchange factor 7 [K13710]
IQGAP1 (142086513): ras GTPase-activating-like protein IQGAP1 [K16848]
ACTR2 (142081086): actin-related protein 2 [K17260]
PDGFB (142084404): platelet-derived growth factor subunit B [K17386]
ROCK2 (142080132): rho-associated protein kinase 2 isoform X1 [K17388; EC 2.7.11.39]
FGF1 (142088787): fibroblast growth factor 1 [K18496]
ACTR3B (142079630): actin-related protein 3 [K18584]
ACTR3 (142083410): actin-related protein 3 [K18584]
FGF23 (142082834): fibroblast growth factor 23 [K22428]
FGF19 (142087994): fibroblast growth factor 19 [K22603]
WASL (142080774): actin nucleation-promoting factor WASL [K23612]
RGCC (142077751): regulator of cell cycle RGCC [K26108]
142087866: regulator of cell cycle RGCC [K26108]
CYRIB (142078521): CYFIP-related Rac1 interactor [K27976]
CYRIA (142080124): CYFIP-related Rac1 interactor [K27976]
142092995: CYFIP-related Rac1 interactor [K27976]
